Target: Rpl29
Organism: Rattus norvegicus (translated from human by orthology)
Identifier: P25886
Protein name: Large ribosomal subunit protein eL29

Regulation collected from pathway and interaction resources:
- Signalling regulators without a cited paper, each activates Rpl29: Eif5b, Eif6 [Wang]
- Ctnnb1 induces transcription of Rpl29 [TFactS; PMID 17273793]
- Binding partners, no direction known: A0A8I5ZVN3 [HINT, Wang; PMID 23636399, 25901680, 25957688, 29143818, 31080011, 31160784, 32268098, 32601485, 32669547, 32680882, 32687489, 33009412, 33479117, 35674491, 36259929, 36302773, 36909531, 37020024, 37410842, 37491604, 37992713, 38227611, 38383785, 38383789]; A6K1C4 [HINT, Wang; PMID 23636399, 25901680, 25957688, 29143818, 31080011, 31160784, 32268098, 32601485, 32669547, 32680882, 32687489, 33009412, 33479117, 35674491, 36259929, 36302773, 36909531, 37020024, 37410842, 37491604, 37992713, 38227611, 38383785, 38383789]; Blmh [HPRD, Lit-BM-17; PMID 10353821]; Chd3 [HPRD, SPIKE; PMID 16169070]; LOC103694242 [HINT, Wang; PMID 25901680, 29143818, 31080011, 31160784, 32268098, 32601485, 32669547, 32680882, 32687489, 33009412, 33479117, 35674491, 36259929, 36909531, 37020024, 37410842, 37491604, 37992713, 38227611, 38383785]; LOC134480579 [HINT, Wang; PMID 23636399, 25901680, 25957688, 29143818, 31080011, 31160784, 32268098, 32601485, 32669547, 32680882, 32687489, 33009412, 33479117, 35674491, 36259929, 36302773, 36909531, 37020024, 37410842, 37491604, 37992713, 38227611, 38383785, 38383789]; LOC134480843 [HINT, Wang; PMID 23636399, 25901680, 25957688, 29143818, 31080011, 31160784, 32268098, 32601485, 32669547, 32680882, 32687489, 33009412, 33479117, 35674491, 36259929, 36302773, 36909531, 37020024, 37410842, 37491604, 37992713, 38227611, 38383785, 38383789]; Rpl18 [HINT, Wang; PMID 23636399, 25901680, 25957688, 29143818, 31080011, 31160784, 32268098, 32601485, 32669547, 32680882, 32687489, 33009412, 33479117, 35674491, 36259929, 36302773, 36909531, 37020024, 37410842, 37491604, 37992713, 38227611, 38383785, 38383789]; Rpl21-ps25 [HINT, Wang; PMID 23636399, 25901680, 25957688, 29143818, 31080011, 31160784, 32268098, 32601485, 32669547, 32680882, 32687489, 33009412, 33479117, 35674491, 36259929, 36302773, 36909531, 37020024, 37410842, 37491604, 37992713, 38227611, 38383785, 38383789]; Rpl5 [HINT, Wang; PMID 23636399, 25957688, 29143818, 31080011, 31160784, 32268098, 32601485, 32669547, 32680882, 32687489, 33009412, 33479117, 35674491, 36259929, 36302773, 36909531, 37020024, 37410842, 37491604, 37992713, 38227611, 38383785, 38383789]; Rpl6 [HINT, HPRD, Wang; PMID 29143818, 31080011, 31160784, 32601485, 32669547, 32680882, 32687489, 33009412, 35674491, 36259929, 36909531, 37020024, 37410842, 37491604, 37992713, 38227611, 38383785, 6468376]